Pathway: Pyrimidine metabolism - Xenorhabdus doucetiae
KEGG pathway xdo00240
Organism: Xenorhabdus doucetiae (Prokaryotes > Bacteria > Enterobacteria > Xenorhabdus)
Projected from a reference pathway through KEGG orthologs, so not all of it need apply to this organism.
Class: Metabolism > Nucleotide metabolism

[De novo pyrimidine biosynthesis, glutamine (+ PRPP) => UMP (module M00051, complete in this genome)]
1) L-Glutamine => Carbamoyl phosphate. 2 ATP + L-Glutamine + HCO3- + H2O <=> 2 ADP + Orthophosphate + L-Glutamate + Carbamoyl phosphate (R00575, EC 6.3.5.5). Catalysed by carbamoyl-phosphate synthase large subunit: carB (XDD1_0742); carbamoyl-phosphate synthase small subunit: carA (XDD1_0743).
2) Carbamoyl phosphate => N-Carbamoyl-L-aspartate. Carbamoyl phosphate + L-Aspartate <=> Orthophosphate + N-Carbamoyl-L-aspartate (R01397, EC 2.1.3.2). Catalysed by aspartate carbamoyltransferase catalytic subunit: pyrB (XDD1_0511); aspartate carbamoyltransferase regulatory subunit: pyrI (XDD1_0502).
3) N-Carbamoyl-L-aspartate <=> (S)-Dihydroorotate. (S)-Dihydroorotate + H2O <=> N-Carbamoyl-L-aspartate (R01993, EC 3.5.2.3). Catalysed by dihydroorotase: pyrC (XDD1_2384).
4) (S)-Dihydroorotate <=> Orotate. (S)-Dihydroorotate + Quinone <=> Orotate + Hydroquinone (R01868, EC 1.3.5.2). Catalysed by dihydroorotate dehydrogenase: pyrD (XDD1_1596).
5) Orotate + 5-Phospho-alpha-D-ribose 1-diphosphate <=> Orotidine 5'-phosphate. Orotidine 5'-phosphate + Diphosphate <=> Orotate + 5-Phospho-alpha-D-ribose 1-diphosphate (R01870, EC 2.4.2.10). Catalysed by orotate phosphoribosyltransferase: pyrE (XDD1_0116).
6) Orotidine 5'-phosphate => UMP. Orotidine 5'-phosphate <=> UMP + CO2 (R00965, EC 4.1.1.23). Catalysed by orotidine-5'-phosphate decarboxylase: pyrF (XDD1_2198).

[Pyrimidine deoxyribonucleotide biosynthesis, UDP => dTTP (module M00938, complete in this genome)]
1) UDP => dUDP. dUDP + Thioredoxin disulfide + H2O <=> Thioredoxin + UDP (R02018, EC 1.17.4.1). Catalysed by ribonucleoside-diphosphate reductase alpha chain: nrdA (XDD1_2557); ribonucleoside-diphosphate reductase beta chain: nrdB (XDD1_2556).
2) dUDP <=> dUTP. ATP + dUDP <=> ADP + dUTP (R02331, EC 2.7.4.6). Catalysed by nucleoside-diphosphate kinase: ndk (XDD1_2774).
3) dUTP => dUMP. dUTP + H2O <=> dUMP + Diphosphate (R02100, EC 3.6.1.23). Catalysed by dUTP diphosphatase: dut (XDD1_0119).
4) dUMP => dTMP. dUMP + 5,10-Methylenetetrahydrofolate <=> Dihydrofolate + dTMP (R02101, EC 2.1.1.45). Catalysed by thymidylate synthase: thyA (XDD1_3371).
5) dTMP => dTDP. ATP + dTMP <=> ADP + dTDP (R02094, EC 2.7.4.9). Catalysed by dTMP kinase: tmk (XDD1_2498).
6) dTDP <=> dTTP. ATP + dTDP <=> ADP + dTTP (R02093, EC 2.7.4.6). Catalysed by nucleoside-diphosphate kinase: ndk.

[Pyrimidine ribonucleotide biosynthesis, UMP => UDP/UTP,CDP/CTP (module M00052, complete in this genome)]
1) UMP <=> UDP. ATP + UMP <=> ADP + UDP (R00158, EC 2.7.4.22). Catalysed by uridylate kinase: pyrH (XDD1_3304).
2) UDP <=> UTP. ATP + UDP <=> ADP + UTP (R00156, EC 2.7.4.6). Catalysed by nucleoside-diphosphate kinase: ndk.
3) UTP => CTP. ATP + UTP + Ammonia <=> ADP + Orthophosphate + CTP (R00571, EC 6.3.4.2). Catalysed by CTP synthase: pyrG (XDD1_3128). Alternatively: ATP + UTP + L-Glutamine + H2O <=> ADP + Orthophosphate + CTP + L-Glutamate (R00573, EC 6.3.4.2). Catalysed by CTP synthase: pyrG.
4) CTP <=> CDP. ATP + CDP <=> ADP + CTP (R00570, EC 2.7.4.6). Catalysed by nucleoside-diphosphate kinase: ndk.

[Deoxyribonucleotide biosynthesis, ADP/GDP/CDP/UDP => dATP/dGTP/dCTP/dUTP (module M00053, complete in this genome)]
1) ADP => dADP. dADP + Thioredoxin disulfide + H2O <=> Thioredoxin + ADP (R02017, EC 1.17.4.1). Catalysed by ribonucleoside-diphosphate reductase alpha chain: nrdA; ribonucleoside-diphosphate reductase beta chain: nrdB.
2) dADP => dATP. ATP + dADP <=> ADP + dATP (R01137, EC 2.7.4.6). Catalysed by nucleoside-diphosphate kinase: ndk.
3) New starting compound: GDP => dGDP. dGDP + Thioredoxin disulfide + H2O <=> GDP + Thioredoxin (R02019, EC 1.17.4.1). Catalysed by ribonucleoside-diphosphate reductase alpha chain: nrdA; ribonucleoside-diphosphate reductase beta chain: nrdB.
4) dGDP => dGTP. ATP + dGDP <=> ADP + dGTP (R01857, EC 2.7.4.6). Catalysed by nucleoside-diphosphate kinase: ndk.
5) New starting compound: CDP => dCDP. dCDP + Thioredoxin disulfide + H2O <=> Thioredoxin + CDP (R02024, EC 1.17.4.1). Catalysed by ribonucleoside-diphosphate reductase alpha chain: nrdA; ribonucleoside-diphosphate reductase beta chain: nrdB.
6) dCDP <=> dCTP. ATP + dCDP <=> ADP + dCTP (R02326, EC 2.7.4.6). Catalysed by nucleoside-diphosphate kinase: ndk.
7) New starting compound: UDP => dUDP. Reaction R02018 (nrdA, nrdB), as in step 1 of module M00938.
8) dUDP <=> dUTP. Reaction R02331 (ndk), as in step 2 of module M00938.

[Further reactions]
- 3-Oxopropanoate => 3-Hydroxypropanoate. 3-Hydroxypropanoate + NADP+ <=> 3-Oxopropanoate + NADPH + H+ (R09289, EC 1.1.1.-). Catalysed by 3-hydroxy acid dehydrogenase / malonic semialdehyde reductase: ydfG (XDD1_2170).
- Uracil => UMP. UMP + Diphosphate <=> Uracil + 5-Phospho-alpha-D-ribose 1-diphosphate (R00966, EC 2.4.2.9). Catalysed by uracil phosphoribosyltransferase: upp (XDD1_2427).
- UMP => Uridine. UMP + H2O <=> Uridine + Orthophosphate (R00963, EC 3.1.3.5). Catalysed by 5'/3'-nucleotidase: surE (XDD1_3161); 5'-nucleotidase / UDP-sugar diphosphatase: ushA (XDD1_0917).
- Uridine => UMP. ATP + Uridine <=> ADP + UMP (R00964, EC 2.7.1.48). Catalysed by uridine kinase: udk (XDD1_1447).
- Uridine => UMP. UTP + Uridine <=> UDP + UMP (R00967). Catalysed by uridine kinase: udk.
- Uridine => UMP. GTP + Uridine <=> GDP + UMP (R00968, EC 2.7.1.48). Catalysed by uridine kinase: udk.
- Uridine => UMP. ITP + Uridine <=> IDP + UMP (R00970). Catalysed by uridine kinase: udk.
- Uridine => Uracil. Uridine + H2O <=> Uracil + D-Ribose (R01080, EC 3.2.2.3). Catalysed by inosine/uridine nucleosidase: IUNH (XDD1_0654).
- Uridine <=> Uracil. Uridine + Orthophosphate <=> Uracil + alpha-D-Ribose 1-phosphate (R01876, EC 2.4.2.3). Catalysed by uridine phosphorylase: udp (XDD1_3203).
- Uridine => UMP. dGTP + Uridine <=> dGDP + UMP (R01880). Catalysed by uridine kinase: udk.
- Uridine => UMP. dTTP + Uridine <=> dTDP + UMP (R02097). Catalysed by uridine kinase: udk.
- Uridine => UMP. dCTP + Uridine <=> dCDP + UMP (R02327). Catalysed by uridine kinase: udk.
- Uridine => UMP. dUTP + Uridine <=> dUDP + UMP (R02332). Catalysed by uridine kinase: udk.
- dUMP => dUDP. ATP + dUMP <=> ADP + dUDP (R02098, EC 2.7.4.9). Catalysed by dTMP kinase: tmk.
- dUMP => Deoxyuridine. dUMP + H2O <=> Deoxyuridine + Orthophosphate (R02102, EC 3.1.3.5, 3.1.3.89). Catalysed by 5'/3'-nucleotidase: surE; 5'-deoxynucleotidase: XDD1_2599; 5'-nucleotidase / UDP-sugar diphosphatase: ushA.
- Deoxyuridine => dUMP. ATP + Deoxyuridine <=> ADP + dUMP (R02099, EC 2.7.1.21). Catalysed by thymidine kinase: tdk (XDD1_2237).
- Deoxyuridine <=> Uracil. Deoxyuridine + Orthophosphate <=> Uracil + 2-Deoxy-D-ribose 1-phosphate (R02484, EC 2.4.2.3, 2.4.2.4). Catalysed by uridine phosphorylase: udp; thymidine phosphorylase: deoA (XDD1_0732).
- dTMP => Thymidine. dTMP + H2O <=> Thymidine + Orthophosphate (R01569, EC 3.1.3.5, 3.1.3.89). Catalysed by 5'/3'-nucleotidase: surE; 5'-deoxynucleotidase: XDD1_2599; 5'-nucleotidase / UDP-sugar diphosphatase: ushA.
- Thymidine => dTMP. ATP + Thymidine <=> ADP + dTMP (R01567, EC 2.7.1.21). Catalysed by thymidine kinase: tdk.
- Thymidine <=> Thymine + 2-Deoxy-D-ribose 1-phosphate. Thymidine + Orthophosphate <=> Thymine + 2-Deoxy-D-ribose 1-phosphate (R01570, EC 2.4.2.4). Catalysed by thymidine phosphorylase: deoA.
- dTTP => dTMP. dTTP + H2O <=> dTMP + Diphosphate (R11323, EC 3.6.1.9, 3.6.1.-). Catalysed by nucleoside triphosphate diphosphatase: mazG (XDD1_3127); nucleoside triphosphate pyrophosphatase: XDD1_3550.
- UTP => UMP. UTP + H2O <=> UMP + Diphosphate (R00662, EC 3.6.1.9, 3.6.1.-). Catalysed by nucleoside triphosphate diphosphatase: mazG; nucleoside triphosphate pyrophosphatase: XDD1_3550.
- UTP => dUTP. UTP + Formate <=> dUTP + CO2 + H2O (R11635, EC 1.1.98.6). Catalysed by ribonucleoside-triphosphate reductase (formate): nrdD (XDD1_0499).
- CTP => CMP. CTP + H2O <=> CMP + Diphosphate (R00515, EC 3.6.1.9, 3.6.1.-). Catalysed by nucleoside triphosphate diphosphatase: mazG; nucleoside triphosphate pyrophosphatase: XDD1_3550.
- Cytidine => CMP. ATP + Cytidine <=> ADP + CMP (R00513, EC 2.7.1.48). Catalysed by uridine kinase: udk.
- CMP => Cytidine. CMP + H2O <=> Cytidine + Orthophosphate (R00511, EC 3.1.3.5). Catalysed by 5'/3'-nucleotidase: surE; 5'-nucleotidase / UDP-sugar diphosphatase: ushA.
- Cytidine => CMP. UTP + Cytidine <=> UDP + CMP (R00516). Catalysed by uridine kinase: udk.
- CMP <=> CDP. ATP + CMP <=> ADP + CDP (R00512, EC 2.7.4.25). Catalysed by CMP/dCMP kinase: cmk (XDD1_1572).
- dCMP => Deoxycytidine. dCMP + H2O <=> Deoxycytidine + Orthophosphate (R01664, EC 3.1.3.5, 3.1.3.89). Catalysed by 5'/3'-nucleotidase: surE; 5'-deoxynucleotidase: XDD1_2599; 5'-nucleotidase / UDP-sugar diphosphatase: ushA.
- dCMP <=> dCDP. ATP + dCMP <=> ADP + dCDP (R01665, EC 2.7.4.25). Catalysed by CMP/dCMP kinase: cmk.
- 2'-Deoxy-5-hydroxymethylcytidine-5'-diphosphate => 2'-Deoxy-5-hydroxymethylcytidine-5'-triphosphate. 2'-Deoxy-5-hydroxymethylcytidine-5'-diphosphate + ATP <=> 2'-Deoxy-5-hydroxymethylcytidine-5'-triphosphate + ADP (R00139, EC 2.7.4.6). Catalysed by nucleoside-diphosphate kinase: ndk.
- Deoxycytidine => Deoxyuridine. Deoxycytidine + H2O <=> Deoxyuridine + Ammonia (R02485, EC 3.5.4.5). Catalysed by cytidine deaminase: XDD1_0802, cdd (XDD1_1442).
- dCTP => dUTP. dCTP + H2O <=> dUTP + Ammonia (R02325, EC 3.5.4.13). Catalysed by dCTP deaminase: dcd (XDD1_1448).
- Cytidine => CMP. GTP + Cytidine <=> GDP + CMP (R00517, EC 2.7.1.48). Catalysed by uridine kinase: udk.
- Cytidine => CMP. dATP + Cytidine <=> dADP + CMP (R01548). Catalysed by uridine kinase: udk.
- Cytidine => Uridine. Cytidine + H2O <=> Uridine + Ammonia (R01878, EC 3.5.4.5). Catalysed by cytidine deaminase: XDD1_0802, cdd.
- Cytidine => CMP. dGTP + Cytidine <=> dGDP + CMP (R02091). Catalysed by uridine kinase: udk.
- Cytidine => CMP. dCTP + Cytidine <=> dCDP + CMP (R02371). Catalysed by uridine kinase: udk.
- Cytidine => CMP. dUTP + Cytidine <=> dUDP + CMP (R02372). Catalysed by uridine kinase: udk.
- CTP => dCTP. CTP + Formate <=> dCTP + CO2 + H2O (R11636, EC 1.1.98.6). Catalysed by ribonucleoside-triphosphate reductase (formate): nrdD.
- 2',3'-Cyclic UMP => 3'-UMP. 2',3'-Cyclic UMP + H2O <=> 3'-UMP (R03538, EC 3.1.4.16). Catalysed by 2',3'-cyclic-nucleotide 2'-phosphodiesterase / 3'-nucleotidase: cpdB (XDD1_0814).
- 3'-UMP => Uridine. 3'-UMP + H2O <=> Uridine + Orthophosphate (R01877, EC 3.1.3.6). Catalysed by 2',3'-cyclic-nucleotide 2'-phosphodiesterase / 3'-nucleotidase: cpdB; 5'/3'-nucleotidase: surE.
- 2',3'-Cyclic CMP => 3'-CMP. 2',3'-Cyclic CMP + H2O <=> 3'-CMP (R03929, EC 3.1.4.16). Catalysed by 2',3'-cyclic-nucleotide 2'-phosphodiesterase / 3'-nucleotidase: cpdB.
- 3'-CMP => Cytidine. 3'-CMP + H2O <=> Cytidine + Orthophosphate (R02370, EC 3.1.3.6). Catalysed by 2',3'-cyclic-nucleotide 2'-phosphodiesterase / 3'-nucleotidase: cpdB; 5'/3'-nucleotidase: surE.

[Modules complete in this genome]
- De novo pyrimidine biosynthesis, glutamine (+ PRPP) => UMP (M00051)
- Pyrimidine ribonucleotide biosynthesis, UMP => UDP/UTP,CDP/CTP (M00052)
- Deoxyribonucleotide biosynthesis, ADP/GDP/CDP/UDP => dATP/dGTP/dCTP/dUTP (M00053)
- Pyrimidine deoxyribonucleotide biosynthesis, UDP => dTTP (M00938)
